One subsystem of 2447885.3 (emmamglass/ProbioticsAndWomensHealth), a genome-scale metabolic model of Bacteroides faecalis: 4 reactions and 3 genes.
The model file names no subsystems; reactions are grouped by the subsystem or pathway that their identifiers have in BiGG, VMH, KEGG or MetaCyc, so a group may be only a fragment of its pathway.
Identifiers like ges:VT84_03795 are KEGG genes, often of other species, which seem to stand in for this genome's matching genes.

reaction | equation | compartment | EC | gene rule | PMID
4-Glutathionyl Cyclophosphamide Hydrolase | Aldophosphamide + GSH ⇌ 4-Glutathionyl cyclophosphamide + H2O | cytosol | 2.5.1.18 | ges:VT84_03795 or abs:AZOBR_p1130155 | -
2-phenyl-1,3-propanediol monocarbamate:NAD+ oxidoreductase | 2-Phenyl-1,3-propanediol monocarbamate + NAD ⇌ 3-Carbamoyl-2-phenylpropionaldehyde + NADH + H+ | cytosol | 1.1.1.1 | bfr:BF1290 | -
4-hydroxy-5-phenyltetrahydro-1,3-oxazin-2-one:NAD+ oxidoreductase | 4-Hydroxy-5-phenyltetrahydro-1,3-oxazin-2-one + NAD → 5-Phenyl-1,3-oxazinane-2,4-dione + NADH + H+ | cytosol | 1.1.1.1 | bfr:BF1290 | -
alcophosphamide:NAD+ oxidoreductase | NADH + H+ + Aldophosphamide ⇌ Alcophosphamide + NAD | cytosol | 1.1.1.1 | bfr:BF1290 | -

Subsystem: Drug metabolism - cytochrome P450